A KEGG organism pathway
Organism: Agrobacterium sp. 33MFTa1.1 (Prokaryotes > Bacteria > Alphaproteobacteria > Agrobacterium)
Derived from the reference map by orthology, which does not show that the pathway is active here.

Reaction sequence 1:
(1) D-Fructose 6-phosphate => D-Glucosamine 6-phosphate. L-Glutamine + D-Fructose 6-phosphate <=> L-Glutamate + D-Glucosamine 6-phosphate (R00768, EC 2.6.1.16). Catalysed by glutamine---fructose-6-phosphate transaminase (isomerizing): glmS (EYD00_07005), EYD00_11120, EYD00_23525, EYD00_23485.
(2) D-Glucosamine 6-phosphate <=> alpha-D-Glucosamine 1-phosphate. alpha-D-Glucosamine 1-phosphate <=> D-Glucosamine 6-phosphate (R02060, EC 5.4.2.10). Catalysed by phosphoglucosamine mutase: EYD00_16975.
(3) alpha-D-Glucosamine 1-phosphate => N-Acetyl-alpha-D-glucosamine 1-phosphate. Acetyl-CoA + alpha-D-Glucosamine 1-phosphate <=> CoA + N-Acetyl-alpha-D-glucosamine 1-phosphate (R05332, EC 2.3.1.157). Catalysed by bifunctional UDP-N-acetylglucosamine pyrophosphorylase / glucosamine-1-phosphate N-acetyltransferase: glmU (EYD00_07010).
(4) N-Acetyl-alpha-D-glucosamine 1-phosphate => UDP-N-acetyl-alpha-D-glucosamine. UTP + N-Acetyl-alpha-D-glucosamine 1-phosphate <=> Diphosphate + UDP-N-acetyl-alpha-D-glucosamine (R00416, EC 2.7.7.23). Catalysed by bifunctional UDP-N-acetylglucosamine pyrophosphorylase / glucosamine-1-phosphate N-acetyltransferase: glmU.
(5) UDP-N-acetyl-alpha-D-glucosamine => UDP-N-acetyl-3-(1-carboxyvinyl)-D-glucosamine. Phosphoenolpyruvate + UDP-N-acetyl-alpha-D-glucosamine <=> UDP-N-acetyl-3-(1-carboxyvinyl)-D-glucosamine + Orthophosphate (R00660, EC 2.5.1.7). Catalysed by UDP-N-acetylglucosamine 1-carboxyvinyltransferase: murA (EYD00_00865).
(6) UDP-N-acetyl-3-(1-carboxyvinyl)-D-glucosamine => UDP-N-acetylmuramate. UDP-N-acetylmuramate + NAD+ <=> UDP-N-acetyl-3-(1-carboxyvinyl)-D-glucosamine + NADH + H+ (R03191, EC 1.3.1.98). Catalysed by UDP-N-acetylmuramate dehydrogenase: murB (EYD00_08585). Alternatively: UDP-N-acetylmuramate + NADP+ <=> UDP-N-acetyl-3-(1-carboxyvinyl)-D-glucosamine + NADPH + H+ (R03192, EC 1.3.1.98). Catalysed by UDP-N-acetylmuramate dehydrogenase: murB.

Reaction sequence 2:
(1) alpha-D-Glucose => alpha-D-Glucose 6-phosphate. ATP + alpha-D-Glucose <=> ADP + alpha-D-Glucose 6-phosphate (R01786, EC 2.7.1.2). Catalysed by glucokinase: EYD00_13160.
(2) alpha-D-Glucose 6-phosphate <=> D-Glucose 1-phosphate. D-Glucose 1-phosphate <=> alpha-D-Glucose 6-phosphate (R00959, EC 5.4.2.2). Catalysed by phosphoglucomutase: EYD00_19665.
(3) D-Glucose 1-phosphate <=> UDP-glucose. UTP + D-Glucose 1-phosphate <=> Diphosphate + UDP-glucose (R00289, EC 2.7.7.9). Catalysed by UTP--glucose-1-phosphate uridylyltransferase: EYD00_19545, galU (EYD00_17325).

Reaction sequence 3:
(1) UDP-glucose => UDP-glucuronate. UDP-glucose + H2O + 2 NAD+ <=> UDP-glucuronate + 2 NADH + 2 H+ (R00286, EC 1.1.1.22). Catalysed by UDPglucose 6-dehydrogenase: EYD00_22020, EYD00_20035.
(2) UDP-glucuronate => UDP-D-xylose. UDP-glucuronate <=> UDP-D-xylose + CO2 (R01384, EC 4.1.1.35). Catalysed by UDP-glucuronate decarboxylase: EYD00_21235.
(3) UDP-D-xylose <=> UDP-L-arabinose. UDP-L-arabinose <=> UDP-D-xylose (R01473, EC 5.1.3.5). Catalysed by UDP-arabinose 4-epimerase: galE (EYD00_21240).

Reaction sequence 4:
(1) D-Fructose 6-phosphate <=> D-Mannose 6-phosphate. D-Mannose 6-phosphate <=> D-Fructose 6-phosphate (R00772, EC 5.3.1.8). Catalysed by mannose-1-phosphate guanylyltransferase / mannose-6-phosphate isomerase: EYD00_21010.
(2) D-Mannose 6-phosphate <=> D-Mannose 1-phosphate (R01818, EC 5.4.2.8). Catalysed by phosphomannomutase: EYD00_09905.
(3) D-Mannose 1-phosphate <=> GDP-mannose. GTP + D-Mannose 1-phosphate <=> Diphosphate + GDP-mannose (R00885, EC 2.7.7.13). Catalysed by mannose-1-phosphate guanylyltransferase / mannose-6-phosphate isomerase: EYD00_21010.

Reaction sequence 5 (genes listed for only part of it):
(1) 1,6-Anhydro-N-acetyl-beta-muramate => N-Acetylmuramic acid 6-phosphate. ATP + 1,6-Anhydro-N-acetyl-beta-muramate + H2O <=> ADP + N-Acetylmuramic acid 6-phosphate (R12755, EC 2.7.1.170). Catalysed by anhydro-N-acetylmuramic acid kinase: EYD00_07450.
(2) N-Acetylmuramic acid 6-phosphate => N-Acetylmuramate. Reaction R11785. No gene is listed for this step.
(3) N-Acetylmuramate => N-Acetylmuramic acid alpha-1-phosphate. N-Acetylmuramate + ATP <=> N-Acetylmuramic acid alpha-1-phosphate + ADP (R11024, EC 2.7.1.221). Catalysed by N-acetylmuramate 1-kinase: tsaE (EYD00_12390).
(4) N-Acetylmuramic acid alpha-1-phosphate => UDP-N-acetylmuramate. N-Acetylmuramic acid alpha-1-phosphate + UTP <=> UDP-N-acetylmuramate + Diphosphate (R11025, EC 2.7.7.99). Catalysed by N-acetyl-alpha-D-muramate 1-phosphate uridylyltransferase: EYD00_12385.

Further reactions:
- N-Acetyl-D-glucosamine => N-Acetyl-D-glucosamine 6-phosphate. ATP + N-Acetyl-D-glucosamine <=> ADP + N-Acetyl-D-glucosamine 6-phosphate (R01201, EC 2.7.1.59). Catalysed by N-acetylglucosamine kinase: EYD00_11130.
- UDP-glucuronate <=> UDP-D-galacturonate (R01385, EC 5.1.3.6). Catalysed by UDP-glucuronate 4-epimerase: EYD00_20030.
- UDP-glucose <=> UDP-alpha-D-galactose (R00291, EC 5.1.3.2). Catalysed by UDP-glucose 4-epimerase: EYD00_20490, galE (EYD00_00820), galE (EYD00_20110).
- N-Acetyl-D-glucosamine 6-phosphate => D-Glucosamine 6-phosphate. N-Acetyl-D-glucosamine 6-phosphate + H2O <=> D-Glucosamine 6-phosphate + Acetate (R02059, EC 3.5.1.25). Catalysed by N-acetylglucosamine-6-phosphate deacetylase: nagA (EYD00_11125).
- N-Acetyl-D-glucosamine => N-Acetyl-alpha-D-glucosamine 1-phosphate. N-Acetyl-D-glucosamine + ATP <=> N-Acetyl-alpha-D-glucosamine 1-phosphate + ADP (R08968, EC 2.7.1.162, 2.7.1.-). Catalysed by N-acetylmuramate 1-kinase: tsaE.
- Chitobiose => N-Acetyl-D-glucosamine. Chitobiose + H2O <=> 2 N-Acetyl-D-glucosamine (R00022, EC 3.2.1.52). Catalysed by beta-N-acetylhexosaminidase: nagZ (EYD00_06595); hexosaminidase: EYD00_11065.
- alpha-D-Glucose 6-phosphate <=> beta-D-Fructose 6-phosphate (R02740, EC 5.3.1.9). Catalysed by glucose-6-phosphate isomerase: EYD00_00400.
- alpha-D-Glucose 6-phosphate <=> D-Fructose 6-phosphate (R13199, EC 5.3.1.9). Catalysed by glucose-6-phosphate isomerase: EYD00_00400.
- D-Glucose 1-phosphate <=> ADP-glucose. ATP + D-Glucose 1-phosphate <=> Diphosphate + ADP-glucose (R00948, EC 2.7.7.27). Catalysed by glucose-1-phosphate adenylyltransferase: glgC (EYD00_19675).
- Arabinan => L-Arabinose. Arabinan + H2O <=> Arabinan + L-Arabinose (R01762, EC 3.2.1.55). Catalysed by alpha-L-arabinofuranosidase: EYD00_14255.
- D-Mannose => D-Mannose 6-phosphate. Protein N(pi)-phospho-L-histidine + D-Mannose <=> Protein histidine + D-Mannose 6-phosphate (R02630, EC 2.7.1.191). Catalysed by mannose PTS system EIIA component: EYD00_12415.
- D-Fructose => D-Fructose 6-phosphate. ATP + D-Fructose <=> ADP + D-Fructose 6-phosphate (R00760, EC 2.7.1.4). Catalysed by fructokinase: EYD00_00380.

Other genes on the map:
- EYD00_10995: nucleotide sugar dehydrogenase [K13015; EC 1.1.1.136]

Compounds on the reference map, across all species:
UDP-glucose; D-Glucose; UDP-N-acetyl-alpha-D-glucosamine; UDP-alpha-D-galactose; D-Fructose 6-phosphate; D-Fructose; GDP-mannose; D-Glucose 1-phosphate; CMP-N-acetylneuraminate; N-Acetyl-D-glucosamine; D-Mannose; UDP-glucuronate; D-Xylose; UDP-D-xylose; D-Glucuronate; UDP-N-acetyl-D-galactosamine; D-Arabinose; L-Arabinose; alpha-D-Glucose; N-Acetylneuraminate; D-Mannose 6-phosphate; GDP-L-fucose; D-Glucosamine; D-Galacturonate; D-Glucosamine 6-phosphate; N-Acetyl-D-glucosamine 6-phosphate; GDP-glucose; alpha-D-Galactose 1-phosphate; Chitin; ADP-glucose; CDP-glucose; UDP-D-galacturonate; D-Mannose 1-phosphate; N-Acetyl-D-mannosamine; alpha-D-Glucose 6-phosphate; Pectin; Chitosan; UDP-L-arabinose; GDP-D-mannuronate; alpha-D-Galactose; Ferricytochrome b5; Ferrocytochrome b5; L-Fucose; UDP-N-acetylmuramate; N-Acetyl-D-galactosamine; UDP-N-acetyl-D-mannosamine; CDP-4-dehydro-6-deoxy-D-glucose; GDP-4-dehydro-6-deoxy-D-mannose; UDP-apiose; Chitobiose; CDP-abequose; UDP-L-rhamnose; GDP-L-galactose; 1,4-beta-D-Xylan; Arabinan; N-Acetylmuramate; GDP-6-deoxy-D-talose; L-Fucose 1-phosphate; GDP-6-deoxy-D-mannose; N-Glycoloyl-neuraminate; CDP-3,6-dideoxy-D-glucose; CDP-3,6-dideoxy-D-mannose; CMP-N-glycoloylneuraminate; UDP-alpha-D-galactofuranose; beta-L-Arabinose 1-phosphate; 1-Phospho-alpha-D-galacturonate; UDP-4-dehydro-6-deoxy-D-glucose; N-Acetyl-D-mannosamine 6-phosphate; CDP-4-dehydro-3,6-dideoxy-D-glucose; N-Acetyl-alpha-D-glucosamine 1-phosphate; UDP-N-acetyl-2-amino-2-deoxy-D-glucuronate; UDP-2-acetamido-4-dehydro-2,6-dideoxyglucose; UDP-2-acetamido-4-amino-2,4,6-trideoxy-alpha-D-glucose; UDP-N-acetyl-3-(1-carboxyvinyl)-D-glucosamine; D-Glucuronate 1-phosphate; D-Glucosaminide; alpha-D-Glucosamine 1-phosphate; UDP-N-acetyl-D-mannosaminouronate; N-Acetylneuraminate 9-phosphate; D-Galactosamine 6-phosphate; UDP-6-sulfoquinovose; UDP-N-acetyl-D-galactosaminuronic acid; GDP-L-gulose; UDP-L-Ara4N; UDP-L-Ara4FN; UDP-L-Ara4O; Undecaprenyl phosphate alpha-L-Ara4FN; Undecaprenyl phosphate alpha-L-Ara4N; alpha-D-Arabinopyranose 1-phosphate; N-Acetylmuramic acid 6-phosphate; GDP-D-arabinopyranose; CDP-4-dehydro-3,6-dideoxy-D-glucose epimer; CDP-ascarylose; UDP-4-keto-rhamnose; N-Acetyl-alpha-D-galactosamine 1-phosphate; UDP-L-arabinofuranose; UDP-2,3-diacetamido-2,3-dideoxy-alpha-D-glucuronate; UDP-2,3-diacetamido-2,3-dideoxy-alpha-D-mannuronate; 1,6-Anhydro-N-acetyl-beta-muramate; UDP-2-acetamido-2,6-dideoxy-beta-L-arabino-hexos-4-ulose; UDP-4-amino-4,6-dideoxy-N-acetyl-beta-L-altrosamine; UDP-2,4-bis(acetamido)-2,4,6-trideoxy-beta-L-altropyranose; 2,4-Bis(acetamido)-2,4,6-trideoxy-beta-L-altropyranose; Pseudaminic acid; CMP-pseudaminic acid; UDP-N,N'-diacetylbacillosamine; UDP-2-acetamido-3-amino-2,3-dideoxy-alpha-D-glucuronate; UDP-2-acetamido-2-deoxy-alpha-D-ribo-hex-3-uluronate; N,N'-Diacetyllegionaminate; CMP-N,N'-diacetyllegionaminate; 2,4-Diacetamido-2,4,6-trideoxy-D-mannopyranose; GDP-4-amino-4,6-dideoxy-alpha-D-mannose; GDP-4-acetamido-4,6-dideoxy-alpha-D-mannose; 3-Deoxy-D-glycero-D-galacto-non-2-ulopyranosonate; N-Acetylmuramic acid alpha-1-phosphate; 3-Deoxy-D-glycero-D-galacto-non-2-ulopyranosonate 9-phosphate; CMP-3-deoxy-D-glycero-D-galacto-non-2-ulopyranosonate; alpha-D-Galactosamine 1-phosphate

The pathway described above: Amino sugar and nucleotide sugar metabolism - Agrobacterium sp. 33MFTa1.1
KEGG pathway agt00520
Class: Metabolism > Carbohydrate metabolism

Modules complete in this genome:
- UDP-Glc biosynthesis, Glc => UDP-Glc (M00549)
- UDP-GlcNAc biosynthesis, prokaryotes, Fru-6P => UDP-GlcNAc (M00909)
- UDP-MurNAc biosynthesis, Fru-6P => UDP-MurNAc (M00995)
- UDP-Xyl/L-Ara biosynthesis, UDP-Glc => UDP-Xyl => UDP-L-Ala (M00997)
- UDP-GlcA/GalA biosynthesis, UDP-Glc => UDP-GlcA => UDP-GalA (M00999)
- GDP-Man biosynthesis, Fru-6P => GDP-Man (M01000)

Related pathways:
- Glycolysis / Gluconeogenesis; Pentose and glucuronate interconversions; Fructose and mannose metabolism; Galactose metabolism; Ascorbate and aldarate metabolism; Starch and sucrose metabolism; Lipopolysaccharide biosynthesis; Peptidoglycan biosynthesis
